Glycerophospholipid metabolism in Burkholderia pseudomallei 1026b

Class: Membrane lipid metabolism. Proteins placed by automatic annotation (unreviewed entries).

Member: glycerol-3-phosphate dehydrogenase [NAD(P)(+)] (EC 1.1.1.94); glycerol-3-phosphate dehydrogenase (NAD(+)) (EC 1.1.1.8). Genes: gpsA (BP1026B_I3059, A0A0H3HTK9)
  sn-glycerol 3-phosphate + NAD(+) = dihydroxyacetone phosphate + NADH + H(+) [RHEA:11092]
  sn-glycerol 3-phosphate + NADP(+) = dihydroxyacetone phosphate + NADPH + H(+) [RHEA:11096]
